Alternate Carbon Metabolism in Ectothiorhodospira magna B7 7
Subsystem of EMBL GEMs Ectothiorhodospira magna B7 7, a genome-scale metabolic model of Ectothiorhodospira magna B7 7. It holds 52 reactions and 35 genes.
The model file names no subsystems; reactions are grouped by the subsystem or pathway that their identifiers have in BiGG, VMH, KEGG or MetaCyc, so a group may be only a fragment of its pathway.

1. Arabinose-5-phosphate isomerase, EC 5.3.1.13
   D-Ribulose 5-phosphate ⇌ D-Arabinose 5-phosphate  (cytosol)
   Genes: WP_090208063.1

2. N-acetylmuramate 6-phosphate hydrolase, EC 4.2.1.126
   N-acetylmuramate 6-phosphate + H2O → N-Acetyl-D-glucosamine 6-phosphate + D-Lactate  (cytosol)

3. N-Acetylneuraminate lyase, EC 4.1.3.3
   N-Acetylneuraminate → N-Acetyl-D-mannosamine + Pyruvate  (cytosol)

4. Methylisocitrate lyase, EC 4.1.3.30
   Methylisocitrate ⇌ Pyruvate + Succinate  (cytosol)
   Genes: WP_090206748.1

5. 3-oxoacid CoA-transferase (Succinyl-CoA: 3-methylbutanoate)
   Succinyl-CoA + 3-Methylbutanoic acid ⇌ Succinate + Isovaleryl-CoA  (cytosol)

6. 4-methyl-2-oxopentaoate dehydrogenase (ferredoxin)
   4-Methyl-2-oxopentanoate + Coenzyme A + Ferredoxin (oxidized form 4:2) ⇌ CO2 + H+ + Isovaleryl-CoA + Ferredoxin (reduced form 4:2)  (cytosol)

7. Alcohol dehydrogenase (methanol), EC 1.1.1.244
   Methanol + Nicotinamide adenine dinucleotide ⇌ Formaldehyde + H+ + Nicotinamide adenine dinucleotide - reduced  (cytosol)

8. Aldehyde dehydrogenase (phenylacetaldehyde, NAD), EC 1.2.1.5
   H2O + Nicotinamide adenine dinucleotide + Phenylacetaldehyde ⇌ 2 H+ + Nicotinamide adenine dinucleotide - reduced + Phenylacetic acid  (cytosol)

9. Phenylacetate-CoA ligase, EC 6.2.1.30
   ATP + Coenzyme A + Phenylacetic acid → AMP + Phenylacetyl-CoA + Diphosphate  (cytosol)
   Genes: WP_090209242.1

10. Allantoate amidohydrolase, EC 3.5.3.9
   Allantoate + 2 H+ + 2 H2O → CO2 + 2 Ammonium + (-)-Ureidoglycolate  (cytosol)
   Genes: WP_090203923.1

11. L-fucose isomerase, EC 5.3.1.3
   D Arabinose ⇌ D-Ribulose  (cytosol)
   Genes: WP_090204480.1

12. 3,5-cyclic-nucleotide phosphodiesterase
   H2O + Cyclic diguanosine monophosphate → H+ + 5-Phosphoguanylyl(3->5)guanosine  (cytosol)
   Genes: WP_090202290.1 or WP_090202292.1 or WP_090203751.1 or WP_090204438.1 or WP_090205418.1 or WP_090207752.1 or WP_090207960.1

13. Diacetylchitobiose-6-phosphate hydrolase
   Diacetylchitobiose-6-phosphate + H2O → N-Acetyl-D-glucosamine + N-Acetyl-D-glucosamine 6-phosphate  (cytosol)

14. Beta-fructofuranosidase, EC 3.2.1.26
   H2O + Sucrose 6-phosphate → D-Fructose + D-Glucose 6-phosphate  (cytosol)

15. Hexokinase (D-fructose:ATP), EC 2.7.1.4
   ATP + D-Fructose → ADP + D-Fructose 6-phosphate + H+  (cytosol)
   Genes: WP_090204219.1

16. Mannose-6-phosphate isomerase, EC 5.3.1.8
   D-Mannose 6-phosphate ⇌ D-Fructose 6-phosphate  (cytosol)

17. Xylose isomerase, EC 5.3.1.5
   D-Glucose ⇌ D-Fructose  (cytosol)

18. Phosphoglucomutase, EC 5.4.2.5
   D-Glucose 1-phosphate ⇌ D-Glucose 6-phosphate  (cytosol)
   Genes: WP_090206880.1 or WP_090207777.1

19. Fructose-1-phosphate kinase, EC 2.7.1.56
   ATP + D-Fructose 1-phosphate → ADP + D-Fructose 1,6-bisphosphate + H+  (cytosol)

20. Glycerol-2-phosphate phosphatase, EC 3.1.3.19
   Glycerol 2-phosphate + H2O → Glycerol + Phosphate  (cytosol)
   Genes: WP_090203143.1

21. Glycerol-3-phosphate dehydrogenase (NADP), EC 1.1.1.94
   Glycerol 3-phosphate + Nicotinamide adenine dinucleotide phosphate ⇌ Dihydroxyacetone phosphate + H+ + Nicotinamide adenine dinucleotide phosphate - reduced  (cytosol)
   Genes: WP_090204101.1

22. Galactokinase, EC 2.7.1.6
   ATP + D-Galactose ⇌ ADP + Alpha-D-Galactose 1-phosphate + H+  (cytosol)

23. UDPglucose--hexose-1-phosphate uridylyltransferase, EC 2.7.7.12
   Alpha-D-Galactose 1-phosphate + UDPglucose ⇌ D-Glucose 1-phosphate + UDPgalactose  (cytosol)

24. Maltodextrin phosphorylase (maltopentaose), EC 2.4.1.1
   Maltopentaose + Phosphate ⇌ D-Glucose 1-phosphate + Maltotetraose  (cytosol)

25. Maltodextrin phosphorylase (maltohexaose), EC 2.4.1.1
   Maltohexaose + Phosphate ⇌ D-Glucose 1-phosphate + Maltopentaose  (cytosol)

26. Maltodextrin phosphorylase (maltoheptaose), EC 2.4.1.1
   Maltoheptaose + Phosphate ⇌ D-Glucose 1-phosphate + Maltohexaose  (cytosol)

27. Amylomaltase (maltohexaose), EC 2.4.1.25
   Maltose + Maltohexaose → D-Glucose + Maltoheptaose  (cytosol)
   Genes: WP_090205846.1

28. Amylomaltase (maltopentaose), EC 2.4.1.25
   Maltose + Maltopentaose → D-Glucose + Maltohexaose  (cytosol)
   Genes: WP_090205846.1

29. Maltooligosyltrehalose synthase (maltopentaose)
   Maltopentaose → Maltotriosyltrehalose  (cytosol)

30. Maltooligosyltrehalose trehalohydrolase (maltotriosyltrehalose)
   H2O + Maltotriosyltrehalose → Maltotriose + Trehalose  (cytosol)

31. Amylomaltase (maltotriose), EC 2.4.1.25
   Maltose + Maltotriose → D-Glucose + Maltotetraose  (cytosol)
   Genes: WP_090205846.1

32. Amylomaltase (maltotetraose), EC 2.4.1.25
   Maltose + Maltotetraose → D-Glucose + Maltopentaose  (cytosol)
   Genes: WP_090205846.1

33. Maltodextrin glucosidase (maltotetraose)
   H2O + Maltotetraose → D-Glucose + Maltotriose  (cytosol)

34. Maltose trehalose isomerase, EC 5.4.99.16
   Trehalose ⇌ Maltose  (cytosol)

35. UDPglucose 4-epimerase, EC 5.1.3.2
   UDPglucose ⇌ UDPgalactose  (cytosol)
   Genes: WP_090203539.1

36. Hydroxypyruvate reductase (NADH), EC 1.1.1.81
   H+ + Hydroxypyruvate + Nicotinamide adenine dinucleotide - reduced → (R)-Glycerate + Nicotinamide adenine dinucleotide  (cytosol)
   Genes: WP_090207704.1

37. Tartronate semialdehyde reductase, EC 1.1.1.60
   2-Hydroxy-3-oxopropanoate + H+ + Nicotinamide adenine dinucleotide - reduced ⇌ (R)-Glycerate + Nicotinamide adenine dinucleotide  (cytosol)
   Genes: WP_090206784.1

38. Phosphoglycolate phosphatase, EC 3.1.3.18
   2-Phosphoglycolate + H2O → Glycolate + Phosphate  (cytosol)
   Genes: WP_090205432.1 or WP_090206907.1 or WP_090207506.1 or WP_090207949.1

39. Phosphomannomutase, EC 5.4.2.8
   D-Mannose 1-phosphate ⇌ D-Mannose 6-phosphate  (cytosol)
   Genes: WP_090206133.1 or WP_090207777.1

40. Phosphopentomutase, EC 5.4.2, 5.4.2.2, 5.4.2.7
   Alpha-D-Ribose 1-phosphate ⇌ Alpha-D-Ribose 5-phosphate  (cytosol)
   Genes: WP_090202271.1 or WP_090207777.1

41. Ribokinase, EC 2.7.1.15
   ATP + D-Ribose → ADP + H+ + Alpha-D-Ribose 5-phosphate  (cytosol)
   Genes: WP_090206119.1

42. Sucrose hydrolyzing enzyme, EC 3.2.1.48
   H2O + Sucrose → D-Fructose + D-Glucose  (cytosol)

43. Alpha,alpha-trehalase (periplasm), EC 3.2.1.28
   H2O + Trehalose → 2 D-Glucose  (periplasm)

44. L-xylulokinase, EC 2.7.1.53
   ATP + L-Xylulose → ADP + H+ + L-Xylulose 5-phosphate  (cytosol)

45. L-xylulose 5-phosphate 3-epimerase, EC 5.1.3.22
   L-Xylulose 5-phosphate → L-Ribulose 5-phosphate  (cytosol)
   Genes: WP_090209072.1

46. L-ribulose-phosphate 4-epimerase, EC 5.1.3.4
   L-Ribulose 5-phosphate ⇌ D-Xylulose 5-phosphate  (cytosol)
   Genes: WP_090209072.1

47. Acetate-CoA ligase (ADP-forming), EC 6.2.1.13
   ATP + Coenzyme A + Propionate (n-C3:0) → ADP + Phosphate + Propanoyl-CoA  (cytosol)
   Genes: WP_090208910.1

48. 2-methylcitrate synthase, EC 2.3.3.5
   H2O + Oxaloacetate + Propanoyl-CoA → 2-Methylcitrate + Coenzyme A + H+  (cytosol)
   Genes: WP_090206751.1

49. 2-methylcitrate dehydratase, EC 4.2.1.79
   2-Methylcitrate → Cis-2-Methylaconitate + H2O  (cytosol)

50. 2-methylisocitrate dehydratase, EC 4.2.1.99
   Cis-2-Methylaconitate + H2O ⇌ Methylisocitrate  (cytosol)
   Genes: WP_090204528.1 or WP_090204532.1 or WP_090205893.1

51. Phosphate acetyltransferase, EC 2.3.1.8
   Phosphate + Propanoyl-CoA → Coenzyme A + Propanoyl phosphate  (cytosol)

52. Propionate kinase, EC 2.7.2.15
   ADP + Propanoyl phosphate ⇌ ATP + Propionate (n-C3:0)  (cytosol)
   Genes: WP_090203694.1

Genes: WP_090208063.1, WP_090208910.1, WP_090203923.1, WP_090205846.1, WP_090204480.1, WP_090202290.1, WP_090202292.1, WP_090203751.1, WP_090204438.1, WP_090205418.1, WP_090207752.1, WP_090207960.1, WP_090203143.1, WP_090204101.1, WP_090204219.1, WP_090207704.1, WP_090206748.1, WP_090206751.1, WP_090204528.1, WP_090204532.1, WP_090205893.1, WP_090209242.1, WP_090205432.1, WP_090206907.1, WP_090207506.1, WP_090207949.1, WP_090206880.1, WP_090207777.1, WP_090206133.1, WP_090203694.1, WP_090202271.1, WP_090206119.1, WP_090209072.1, WP_090206784.1, WP_090203539.1